IMP biosynthesis via de novo pathway in Anaerobranca californiensis DSM 14826

Class: Purine metabolism. Proteins placed by automatic annotation (unreviewed entries).

Sub-pathway: IMP from 5-formamido-1-(5-phospho-D-ribosyl)imidazole-4-carboxamide
Step 1 of 1: IMP cyclohydrolase (EC 3.5.4.10); phosphoribosylaminoimidazolecarboxamide formyltransferase (EC 2.1.2.3). Genes: purH (SAMN02745227_01580, A0A1M6PX27)
  IMP + H2O = 5-formamido-1-(5-phospho-D-ribosyl)imidazole-4-carboxamide [RHEA:18445]
  (6R)-10-formyltetrahydrofolate + 5-amino-1-(5-phospho-beta-D-ribosyl)imidazole-4-carboxamide = 5-formamido-1-(5-phospho-D-ribosyl)imidazole-4-carboxamide + (6S)-5,6,7,8-tetrahydrofolate [RHEA:22192]

Sub-pathway: N(1)-(5-phospho-D-ribosyl)glycinamide from 5-phospho-alpha-D-ribose 1-diphosphate
Step 1 of 2: amidophosphoribosyltransferase (EC 2.4.2.14). Genes: purF (SAMN02745227_01577, A0A1M6PWV4)
  5-phospho-beta-D-ribosylamine + L-glutamate + diphosphate = 5-phospho-alpha-D-ribose 1-diphosphate + L-glutamine + H2O [RHEA:14905]
Step 2 of 2: phosphoribosylamine--glycine ligase (EC 6.3.4.13). Genes: purD (SAMN02745227_01581, A0A1M6PXE1)
  5-phospho-beta-D-ribosylamine + glycine + ATP = N(1)-(5-phospho-beta-D-ribosyl)glycinamide + ADP + phosphate + H(+) [RHEA:17453]

Sub-pathway: N(2)-formyl-N(1)-(5-phospho-D-ribosyl)glycinamide from N(1)-(5-phospho-D-ribosyl)glycinamide (10-formyl THF route)
Step 1 of 1: phosphoribosylglycinamide formyltransferase 1 (EC 2.1.2.2). Genes: purN (SAMN02745227_01579, A0A1M6PX20)
  N(1)-(5-phospho-beta-D-ribosyl)glycinamide + (6R)-10-formyltetrahydrofolate = N(2)-formyl-N(1)-(5-phospho-beta-D-ribosyl)glycinamide + (6S)-5,6,7,8-tetrahydrofolate + H(+) [RHEA:15053]

Sub-pathway: 5-amino-1-(5-phospho-D-ribosyl)imidazole from N(2)-formyl-N(1)-(5-phospho-D-ribosyl)glycinamide
Step 1 of 2: phosphoribosylformylglycinamidine synthase (EC 6.3.5.3). Genes: purS (SAMN02745227_01574, A0A1M6PWV1), purL (SAMN02745227_01576, A0A1M6PWZ4)
  N(2)-formyl-N(1)-(5-phospho-beta-D-ribosyl)glycinamide + L-glutamine + ATP + H2O = 2-formamido-N(1)-(5-O-phospho-beta-D-ribosyl)acetamidine + L-glutamate + ADP + phosphate + H(+) [RHEA:17129]
Step 1 of 2: phosphoribosylformylglycinamidine synthase (EC 6.3.5.3); glutaminase (EC 3.5.1.2). Genes: purQ (SAMN02745227_01575, A0A1M6PWZ3)
  N(2)-formyl-N(1)-(5-phospho-beta-D-ribosyl)glycinamide + L-glutamine + ATP + H2O = 2-formamido-N(1)-(5-O-phospho-beta-D-ribosyl)acetamidine + L-glutamate + ADP + phosphate + H(+) [RHEA:17129]
  L-glutamine + H2O = L-glutamate + NH4(+) [RHEA:15889]
Step 2 of 2: phosphoribosylformylglycinamidine cyclo-ligase (EC 6.3.3.1). Genes: purM (SAMN02745227_01578, A0A1M6PX61)
  2-formamido-N(1)-(5-O-phospho-beta-D-ribosyl)acetamidine + ATP = 5-amino-1-(5-phospho-beta-D-ribosyl)imidazole + ADP + phosphate + H(+) [RHEA:23032]

Sub-pathway: 5-amino-1-(5-phospho-D-ribosyl)imidazole-4-carboxylate from 5-amino-1-(5-phospho-D-ribosyl)imidazole (N5-CAIR route)
Step 1 of 2: 5-(carboxyamino)imidazole ribonucleotide synthase (EC 6.3.4.18). Genes: purK (SAMN02745227_01569, A0A1M6PW79)
  5-amino-1-(5-phospho-beta-D-ribosyl)imidazole + hydrogencarbonate + ATP = 5-carboxyamino-1-(5-phospho-D-ribosyl)imidazole + ADP + phosphate + 2 H(+) [RHEA:19317]
Step 2 of 2: 5-(carboxyamino)imidazole ribonucleotide mutase (EC 5.4.99.18). Genes: purE (SAMN02745227_01568, A0A1M6PW77)
  5-carboxyamino-1-(5-phospho-D-ribosyl)imidazole + H(+) = 5-amino-1-(5-phospho-D-ribosyl)imidazole-4-carboxylate [RHEA:13193]

Sub-pathway: 5-amino-1-(5-phospho-D-ribosyl)imidazole-4-carboxamide from 5-amino-1-(5-phospho-D-ribosyl)imidazole-4-carboxylate
Step 1 of 2: phosphoribosylaminoimidazolesuccinocarboxamide synthase (EC 6.3.2.6). Genes: purC (SAMN02745227_01573, A0A1M6PWP8)
  5-amino-1-(5-phospho-D-ribosyl)imidazole-4-carboxylate + L-aspartate + ATP = (2S)-2-[5-amino-1-(5-phospho-beta-D-ribosyl)imidazole-4-carboxamido]succinate + ADP + phosphate + 2 H(+) [RHEA:22628]
Step 2 of 2: adenylosuccinate lyase (EC 4.3.2.2). Genes: SAMN02745227_01572 (A0A1M6PWP5)
  (2S)-2-[5-amino-1-(5-phospho-beta-D-ribosyl)imidazole-4-carboxamido]succinate = 5-amino-1-(5-phospho-beta-D-ribosyl)imidazole-4-carboxamide + fumarate [RHEA:23920]
  N(6)-(1,2-dicarboxyethyl)-AMP = fumarate + AMP [RHEA:16853]
